Carbohydrate-active enzymes of one genome, by CAZy family (locus or protein name [GenBank protein]).
Glycoside Hydrolases (GH) in 43 proteins; GlycosylTransferases (GT) in 15 proteins; Carbohydrate Esterases (CE) in 2 proteins; Carbohydrate-Binding Modules (CBM) in 3 proteins

GH2 (3): Ltb232_02950 (Uida_1) [BEJ52119.1]; Ltb232_15030 (LacL) [BEJ53327.1]; Ltb232_11050 (Uida_2) [BEJ52929.1]
GH3 (1): Ltb232_03790 [BEJ52203.1]
GH13 (4): Ltb232_03020 [BEJ52126.1]; Ltb232_09650 [BEJ52789.1]; Ltb232_03010 (MalA) [BEJ52125.1]; Ltb232_10060 [BEJ52830.1]
GH20 (1): Ltb232_10600 (LnbA) [BEJ52884.1]
GH25 (6): Ltb232_10970 [BEJ52921.1]; Ltb232_01010 (LyS) [BEJ51925.1]; Ltb232_02460 [BEJ52070.1]; Ltb232_05780 [BEJ52402.1]; Ltb232_23600 [BEJ54184.1]; Ltb232_21110 [BEJ53935.1]
GH27 (1): Ltb232_03990 [BEJ52223.1]
GH30 (1): Ltb232_12860 [BEJ53110.1]
GH31 (1): Ltb232_08620 (AgL) [BEJ52686.1]
GH36 (1): Ltb232_11490 (GalA) [BEJ52973.1]
GH43 (2): Ltb232_14310 [BEJ53255.1]; Ltb232_03160 [BEJ52140.1]
GH51 (3): Ltb232_04000 [BEJ52224.1]; Ltb232_09810 (AbfA) [BEJ52805.1]; Ltb232_04020 (Abf2) [BEJ52226.1]
GH59 (1): Ltb232_11060 [BEJ52930.1]
GH65 (3): Ltb232_06880 (MapA) [BEJ52512.1]; Ltb232_21880 [BEJ54012.1]; Ltb232_13590 (TreP) [BEJ53183.1]
GH73 (4): Ltb232_13950 [BEJ53219.1]; Ltb232_22260 [BEJ54050.1]; Ltb232_22250 [BEJ54049.1]; Ltb232_01380 [BEJ51962.1]
GH78 (4): Ltb232_06570 [BEJ52481.1]; Ltb232_08940 (Ram1) [BEJ52718.1]; Ltb232_05730 [BEJ52397.1]; Ltb232_08920 (Ram2) [BEJ52716.1]
GH120 (1): Ltb232_12840 (fragment) [BEJ53108.1]
GH127 (1): Ltb232_11010 [BEJ52925.1]
GH146 (1): Ltb232_03980 [BEJ52222.1]
GH154 (1): Ltb232_15050 [BEJ53329.1]
GHnc (2): Ltb232_21230 [BEJ53947.1]; Ltb232_23700 [BEJ54194.1]
GT2 (4): Ltb232_15500 [BEJ53374.1]; Ltb232_00910 [BEJ51915.1]; Ltb232_13380 [BEJ53162.1]; Ltb232_10610 (IcaA) [BEJ52885.1]
GT4 (3): Ltb232_00720 [BEJ51896.1]; Ltb232_00730 [BEJ51897.1]; Ltb232_06190 (Tage4) [BEJ52443.1]
GT8 (2): Ltb232_04860 [BEJ52310.1]; Ltb232_04920 (fragment) [BEJ52316.1]
GT26 (1): Ltb232_23500 (TagA) [BEJ54174.1]
GT28 (1): Ltb232_15720 (MurG) [BEJ53396.1]
GT51 (2): Ltb232_19490 (MrcA) [BEJ53773.1]; Ltb232_20970 (Pbp2A) [BEJ53921.1]
GT119 (2): Ltb232_16230 (FtsW) [BEJ53447.1]; Ltb232_17480 (Roda2) [BEJ53572.1]
CE4 (1): Ltb232_11360 [BEJ52960.1]
CE9 (1): Ltb232_23530 (NagA) [BEJ54177.1]
CBM50 (2): Ltb232_19150 [BEJ53739.1]; Ltb232_13330 [BEJ53157.1]
CBM50+GHnc (1): Ltb232_14020 [BEJ53226.1]

Together, these records describe Lentilactobacillus buchneri subsp. silagei MGR2-32.